Pathway: Biotin metabolism - Lucilia cuprina (Australian sheep blowfly)
KEGG pathway lcq00780
Organism: Lucilia cuprina (Australian sheep blowfly) (Eukaryotes > Animals > Insects > Diptera)
The steps and any description are KEGG's general ones. This genome's genes are matched to them by orthology.
Only part of this genome's gene assignments is listed here.
Class: Metabolism > Metabolism of cofactors and vitamins

[Reactions]
Malonyl-[acp] methyl ester => 3-Ketoglutaryl-[acp] methyl ester. Malonyl-[acp] methyl ester + Malonyl-[acyl-carrier protein] <=> 3-Ketoglutaryl-[acp] methyl ester + CO2 + Acyl-carrier protein (R10115, EC 2.3.1.179). Catalysed by 3-oxoacyl-[acyl-carrier-protein] synthase II: 111681554.
Glutaryl-[acp] methyl ester => 3-Ketopimeloyl-[acp] methyl ester. Glutaryl-[acp] methyl ester + Malonyl-[acyl-carrier protein] <=> 3-Ketopimeloyl-[acp] methyl ester + CO2 + Acyl-carrier protein (R10119, EC 2.3.1.179). Catalysed by 3-oxoacyl-[acyl-carrier-protein] synthase II: 111681554.
Biotin => Biotinyl-5'-AMP. ATP + Biotin <=> Diphosphate + Biotinyl-5'-AMP (R01074, EC 6.3.4.10, 6.3.4.11, 6.3.4.15, 6.3.4.9). Catalysed by biotin---protein ligase: Hcs (111680170).
Biotinyl-5'-AMP => Holo-[carboxylase]. Biotinyl-5'-AMP + Apo-[carboxylase] <=> AMP + Holo-[carboxylase] (R05145, EC 6.3.4.10, 6.3.4.11, 6.3.4.15, 6.3.4.9). Catalysed by biotin---protein ligase: Hcs.
